L-valine biosynthesis in Liquorilactobacillus ghanensis DSM 18630

Class: Amino-acid biosynthesis. Proteins placed by automatic annotation (unreviewed entries).

Sub-pathway: L-valine from pyruvate
Step 1 of 4: acetolactate synthase (EC 2.2.1.6). Genes: FC89_GL001496 (A0A0R1VJ90)
  2 pyruvate + H(+) = (2S)-2-acetolactate + CO2 [RHEA:25249]
Step 2 of 4: ketol-acid reductoisomerase (NADP(+)) (EC 1.1.1.86); ketol-acid reductoisomerase [NAD(P)(+)] (EC 1.1.1.383). Genes: ilvC (FC89_GL001497, A0A0R1VSF3)
  (2R)-2,3-dihydroxy-3-methylbutanoate + NADP(+) = (2S)-2-acetolactate + NADPH + H(+) [RHEA:22068]
  (2R,3R)-2,3-dihydroxy-3-methylpentanoate + NADP(+) = (S)-2-ethyl-2-hydroxy-3-oxobutanoate + NADPH + H(+) [RHEA:13493]
Step 3 of 4: dihydroxy-acid dehydratase (EC 4.2.1.9). Genes: ilvD (FC89_GL001502, A0A0R1VJ49)
  (2R)-2,3-dihydroxy-3-methylbutanoate = 3-methyl-2-oxobutanoate + H2O [RHEA:24809]
  (2R,3R)-2,3-dihydroxy-3-methylpentanoate = (S)-3-methyl-2-oxopentanoate + H2O [RHEA:27694]
Step 4 of 4: branched-chain-amino-acid transaminase (EC 2.6.1.42). Genes: FC89_GL000367 (A0A0R1VNQ4)
  L-isoleucine + 2-oxoglutarate = (S)-3-methyl-2-oxopentanoate + L-glutamate [RHEA:24801]
  L-valine + 2-oxoglutarate = 3-methyl-2-oxobutanoate + L-glutamate [RHEA:24813]
  L-leucine + 2-oxoglutarate = 4-methyl-2-oxopentanoate + L-glutamate [RHEA:18321]
